Organism: Amborella trichopoda
Source: MapMan bin assignment (PLAZA 5.0)

Genes assigned to this bin (1):
- ATR0665G194

MapMan bin: RNA processing > RNA modification > mRNA methylation > adenosine N6-methylation > adenosine N6-methyltransferase complex > regulatory component VIR
Identifier: 16.5.8.1.1.4
Parent bin: RNA processing > RNA modification > mRNA methylation > adenosine N6-methylation > adenosine N6-methyltransferase complex
